# Protein translocation > mitochondrion > inner mitochondrion membrane TIM translocation system > component Pam16

Organism: Lactuca sativa
Source: MapMan bin assignment (PLAZA 5.0)

Genes assigned to this bin (2):
- Lsat_1_v5_gn_1_71380
- Lsat_1_v5_gn_6_56540

Identifier: 23.2.3.1
Parent bin: Protein translocation > mitochondrion > inner mitochondrion membrane TIM translocation system
